Organism: Marchantia polymorpha

Inferred computationally, by protein orthology, from the curated rice pathway; names of forms and residue numbers follow that pathway's proteins.

Steps:

Step 1. Transcription of LIC
Outputs: Mp1g05630
Compartment: nucleoplasm
Inhibitors (-): Mp1g13260
Follows, from another pathway: Phospho BZR/BES is dephosphorylated

Members (2): Mp1g05630, Mp1g13260

These steps make up the pathway: Shoot (tiller) formation and regulation of tiller angle
Plant Reactome R-MPO-9924451; GO: gravitropism (GO:0009630)

Parent pathway: Shoot gravitropism: development, growth, and architecture of shoot in response to gravity